# Cellular respiration > oxidative phosphorylation > NADH dehydrogenase complex > non-core modules > beta subcomplex

Organism: Amborella trichopoda
Source: MapMan bin assignment (PLAZA 5.0)

Cellular respiration > oxidative phosphorylation > NADH dehydrogenase complex > non-core modules > beta subcomplex > component NDUFB1 (1):
ATR0564G257

Cellular respiration > oxidative phosphorylation > NADH dehydrogenase complex > non-core modules > beta subcomplex > component NDUFB2 (1):
- ATR0661G361

Cellular respiration > oxidative phosphorylation > NADH dehydrogenase complex > non-core modules > beta subcomplex > component NDUFB3 (1):
- ATR1089G102

Cellular respiration > oxidative phosphorylation > NADH dehydrogenase complex > non-core modules > beta subcomplex > component NDUFB4 (1):
ATR0568G059

Cellular respiration > oxidative phosphorylation > NADH dehydrogenase complex > non-core modules > beta subcomplex > component NDUFB7 (1):
- ATR0807G170

Cellular respiration > oxidative phosphorylation > NADH dehydrogenase complex > non-core modules > beta subcomplex > component NDUFB8 (1):
- ATR0105G007

Cellular respiration > oxidative phosphorylation > NADH dehydrogenase complex > non-core modules > beta subcomplex > component NDUFB9 (1):
ATR0149G005

Cellular respiration > oxidative phosphorylation > NADH dehydrogenase complex > non-core modules > beta subcomplex > component NDUFB10 (1):
- ATR1125G038

Cellular respiration > oxidative phosphorylation > NADH dehydrogenase complex > non-core modules > beta subcomplex > component NDUFB11 (2):
- ATR0605G299
- ATR0605G353

Identifier: 2.4.1.4.2
Parent bin: Cellular respiration > oxidative phosphorylation > NADH dehydrogenase complex > non-core modules
Child terms with annotated genes: Cellular respiration > oxidative phosphorylation > NADH dehydrogenase complex > non-core modules > beta subcomplex > component NDUFB1 (1); Cellular respiration > oxidative phosphorylation > NADH dehydrogenase complex > non-core modules > beta subcomplex > component NDUFB2 (1); Cellular respiration > oxidative phosphorylation > NADH dehydrogenase complex > non-core modules > beta subcomplex > component NDUFB3 (1); Cellular respiration > oxidative phosphorylation > NADH dehydrogenase complex > non-core modules > beta subcomplex > component NDUFB4 (1); Cellular respiration > oxidative phosphorylation > NADH dehydrogenase complex > non-core modules > beta subcomplex > component NDUFB7 (1); Cellular respiration > oxidative phosphorylation > NADH dehydrogenase complex > non-core modules > beta subcomplex > component NDUFB8 (1); Cellular respiration > oxidative phosphorylation > NADH dehydrogenase complex > non-core modules > beta subcomplex > component NDUFB9 (1); Cellular respiration > oxidative phosphorylation > NADH dehydrogenase complex > non-core modules > beta subcomplex > component NDUFB10 (1); Cellular respiration > oxidative phosphorylation > NADH dehydrogenase complex > non-core modules > beta subcomplex > component NDUFB11 (2)
